Atraid
Organism: Mus musculus (translated from human by orthology)
Evidence: text mining, prediction, high-throughput screens or automatic expansion of pathway diagrams; not curated as such by hand
Identifier: Q6PGD0
Protein name: All-trans retinoic acid-induced differentiation factor

Text-mined or predicted regulation:
E2f4 (Transcription factor E2F4) regulates transcription of Atraid [HTRIdb, PAZAR, DoRothEA confidence D; PMID 17531812]
Transcription factors without a cited paper, each regulates transcription of Atraid: Cebpa, Ets1 [PAZAR, DoRothEA confidence D]